L-lysine biosynthesis via DAP pathway in Xylanimonas oleitrophica

Class: Amino-acid biosynthesis. Proteins placed by automatic annotation (unreviewed entries).

Sub-pathway: (S)-tetrahydrodipicolinate from L-aspartate
Step 1 of 4: aspartate kinase (EC 2.7.2.4). Genes: DNL40_16045 (A0A2W5WJ27)
  L-aspartate + ATP = 4-phospho-L-aspartate + ADP [RHEA:23776]
Step 2 of 4: aspartate-semialdehyde dehydrogenase (EC 1.2.1.11). Genes: asd (DNL40_16050, A0A2W5WJZ1)
  L-aspartate 4-semialdehyde + phosphate + NADP(+) = 4-phospho-L-aspartate + NADPH + H(+) [RHEA:24284]
Step 3 of 4: 4-hydroxy-tetrahydrodipicolinate synthase (EC 4.3.3.7). Genes: dapA (DNL40_03310, A0A2W5WXJ0)
  L-aspartate 4-semialdehyde + pyruvate = (2S,4S)-4-hydroxy-2,3,4,5-tetrahydrodipicolinate + H2O + H(+) [RHEA:34171]
Step 4 of 4: 4-hydroxy-tetrahydrodipicolinate reductase (EC 1.17.1.8). Genes: dapB (DNL40_03275, A0A2W5X377)
  (S)-2,3,4,5-tetrahydrodipicolinate + NAD(+) + H2O = (2S,4S)-4-hydroxy-2,3,4,5-tetrahydrodipicolinate + NADH + H(+) [RHEA:35323]
  (S)-2,3,4,5-tetrahydrodipicolinate + NADP(+) + H2O = (2S,4S)-4-hydroxy-2,3,4,5-tetrahydrodipicolinate + NADPH + H(+) [RHEA:35331]

Sub-pathway: LL-2,6-diaminopimelate from (S)-tetrahydrodipicolinate (succinylase route)
Step 1 of 3: 2,3,4,5-tetrahydropyridine-2,6-dicarboxylate N-succinyltransferase (EC 2.3.1.117). Genes: dapD (DNL40_01475, A0A2W5WUX8)
  (S)-2,3,4,5-tetrahydrodipicolinate + succinyl-CoA + H2O = (S)-2-succinylamino-6-oxoheptanedioate + CoA [RHEA:17325]

Sub-pathway: DL-2,6-diaminopimelate from LL-2,6-diaminopimelate
Step 1 of 1: diaminopimelate epimerase (EC 5.1.1.7). Genes: dapF (DNL40_03420, A0A2W5WW77)
  (2S,6S)-2,6-diaminopimelate = meso-2,6-diaminopimelate [RHEA:15393]

Sub-pathway: L-lysine from DL-2,6-diaminopimelate
Step 1 of 1: diaminopimelate decarboxylase (EC 4.1.1.20). Genes: lysA (DNL40_13700, A0A2W5WM71)
  meso-2,6-diaminopimelate + H(+) = L-lysine + CO2 [RHEA:15101]
